Galactose metabolism in Empedobacter falsenii

Class: Carbohydrate metabolism. Proteins placed by automatic annotation (unreviewed entries).

Member: UDP-glucose 4-epimerase (EC 5.1.3.2). Genes: galE (FH779_13300, A0A376GJI1)
  UDP-alpha-D-glucose = UDP-alpha-D-galactose [RHEA:22168]
